EMBL GEMs Seinonella peptonophila DSM 44666: PHAs Metabolism
Organism: Seinonella peptonophila DSM 44666
4 reactions and 1 gene.
The model file names no subsystems; reactions are grouped by the subsystem or pathway that their identifiers have in BiGG, VMH, KEGG or MetaCyc, so a group may be only a fragment of its pathway.

- (R)-3-Hydroxyhexanoyl-[acyl-carrier protein] + Coenzyme A <=> Acyl carrier protein + (R)-Hydroxyhexanoyl-CoA in the cytosol. 3 Hydroxyacyl ACPCoA Transacylase, no gene assigned.
- (R)-3-Hydroxyoctanoyl-[acyl-carrier protein] + Coenzyme A <=> Acyl carrier protein + (R)-Hydroxyoctanoyl-CoA in the cytosol. 3 Hydroxyacyl ACPCoA Transacylase, no gene assigned.
- 3-Oxooctanoyl-CoA + H+ + Nicotinamide adenine dinucleotide phosphate - reduced <=> Nicotinamide adenine dinucleotide phosphate + (R)-Hydroxyoctanoyl-CoA in the cytosol. 3R  3 Hydroxyacyl CoANADP oxidoreductase (EC 1.1.1.36), encoded by WP_073158435.1.
- 3-Oxohexanoyl-CoA + H+ + Nicotinamide adenine dinucleotide phosphate - reduced <=> Nicotinamide adenine dinucleotide phosphate + (R)-Hydroxyhexanoyl-CoA in the cytosol. 3R  3 Hydroxyacyl CoANADP oxidoreductase (EC 1.1.1.36), encoded by WP_073158435.1.